MapMan bin: Cytoskeleton organisation > plastid movement > WEB1-PMI2 actin filament reorganisation complex
Species: Durio zibethinus
Database: MapMan bin assignment (PLAZA 5.0)
Identifier: 20.5.7
Parent bin: Cytoskeleton organisation > plastid movement
Child terms with annotated genes: Cytoskeleton organisation > plastid movement > WEB1-PMI2 actin filament reorganisation complex > component WEB1 (3); Cytoskeleton organisation > plastid movement > WEB1-PMI2 actin filament reorganisation complex > component PMI2 (1)

Cytoskeleton organisation > plastid movement > WEB1-PMI2 actin filament reorganisation complex > component WEB1 (3):
- Duzib041G0218
- Duzib093G2000
- Duzib116G0831

Cytoskeleton organisation > plastid movement > WEB1-PMI2 actin filament reorganisation complex > component PMI2 (1):
Duzib138G0198
